N(7)-methylguanine-tRNA biosynthesis in Longibaculum muris

Class: tRNA modification. Proteins placed by automatic annotation (unreviewed entries).

Member: tRNA (guanine(46)-N(7))-methyltransferase (EC 2.1.1.33). Genes: trmB (EDD60_11367, A0A4R3Z3M9)
  guanosine(46) in tRNA + S-adenosyl-L-methionine = N(7)-methylguanosine(46) in tRNA + S-adenosyl-L-homocysteine [RHEA:42708]
